Pantoea_conspicua (RamanLab/Metabolic-Modelling-of-the-ISS-Microbiome): Ascorbate and aldarate metabolism
Organism: Pantoea conspicua
5 reactions and 3 genes.
The model file names no subsystems; reactions are grouped by the subsystem or pathway that their identifiers have in BiGG, VMH, KEGG or MetaCyc, so a group may be only a fragment of its pathway.

- D-Mucic acid -> H2O + 5-Dehydro-4-deoxy-D-glucarate in the cytosol. galactarate hydro-lyase (5-dehydro-4-deoxy-D-glucarate-forming) (EC 4.2.1.42), encoded by HA41_RS11060.
- 5-Dehydro-4-deoxy-D-glucarate <-> Pyruvate + Tartronate semialdehyde in the cytosol. 5-Dehydro-4-deoxy-D-glucarate tartronate-semialdehyde-lyase (EC 4.1.2.20), encoded by HA41_RS11080.
- Pyruvate + Tartronate semialdehyde <-> 2-Dehydro-3-deoxy-D-glucarate in the cytosol. rxn02346 (EC 4.1.2.20), encoded by HA41_RS11080.
- D-Glucarate -> H2O + 2-Dehydro-3-deoxy-D-glucarate in the cytosol. D-glucarate hydro-lyase (EC 4.2.1.40), encoded by HA41_RS11075.
- D-Glucarate -> H2O + 5-Dehydro-4-deoxy-D-glucarate in the cytosol. D-Glucarate hydro-lyase (EC 4.2.1.40), encoded by HA41_RS11075.

Genes: HA41_RS11060, HA41_RS11075, HA41_RS11080